NAD(+) biosynthesis in Paraphaeosphaeria sporulosa

Class: Cofactor biosynthesis. Proteins placed by automatic annotation (unreviewed entries).

Sub-pathway: nicotinate D-ribonucleotide from nicotinate
Step 1 of 1: nicotinate phosphoribosyltransferase (EC 6.3.4.21). Genes: CC84DRAFT_1113284 (A0A177CT93)
  5-phospho-alpha-D-ribose 1-diphosphate + nicotinate + ATP + H2O = nicotinate beta-D-ribonucleotide + ADP + phosphate + diphosphate [RHEA:36163]

Sub-pathway: quinolinate from L-kynurenine
Step 1 of 3: kynurenine 3-monooxygenase (EC 1.14.13.9). Genes: BNA4 (CC84DRAFT_1082700, A0A177CTV3)
  L-kynurenine + NADPH + O2 + H(+) = 3-hydroxy-L-kynurenine + NADP(+) + H2O [RHEA:20545]
Step 2 of 3: kynureninase (EC 3.7.1.3). Genes: BNA5 (CC84DRAFT_751447, A0A177CHA9)
  L-kynurenine + H2O = anthranilate + L-alanine + H(+) [RHEA:16813]
  3-hydroxy-L-kynurenine + H2O = 3-hydroxyanthranilate + L-alanine + H(+) [RHEA:25143]
Step 2 of 3: kynureninase (EC 3.7.1.3). Genes: BNA5 (CC84DRAFT_1114522, A0A177CL06)
  3-hydroxy-L-kynurenine + H2O = 3-hydroxyanthranilate + L-alanine + H(+) [RHEA:25143]
  L-kynurenine + H2O = anthranilate + L-alanine + H(+) [RHEA:16813]
Step 3 of 3: 3-hydroxyanthranilate 3,4-dioxygenase (EC 1.13.11.6). Genes: BNA1 (CC84DRAFT_1162646, A0A177CMP6)
  3-hydroxyanthranilate + O2 = (2Z,4Z)-2-amino-3-carboxymuconate 6-semialdehyde [RHEA:17953]

Sub-pathway: nicotinate D-ribonucleotide from quinolinate
Step 1 of 1: nicotinate-nucleotide diphosphorylase (carboxylating) (EC 2.4.2.19). Genes: CC84DRAFT_1097842 (A0A177C725)
  nicotinate beta-D-ribonucleotide + CO2 + diphosphate = quinolinate + 5-phospho-alpha-D-ribose 1-diphosphate + 2 H(+) [RHEA:12733]

Sub-pathway: deamido-NAD(+) from nicotinate D-ribonucleotide
Step 1 of 1: nicotinate-nucleotide adenylyltransferase (EC 2.7.7.18); nicotinamide-nucleotide adenylyltransferase (EC 2.7.7.1). Genes: CC84DRAFT_349957 (A0A177BZG2)
  nicotinate beta-D-ribonucleotide + ATP + H(+) = deamido-NAD(+) + diphosphate [RHEA:22860]
  beta-nicotinamide D-ribonucleotide + ATP + H(+) = diphosphate + NAD(+) [RHEA:21360]

Sub-pathway: NAD(+) from deamido-NAD(+) (L-Gln route)
Step 1 of 1: NAD(+) synthase (glutamine-hydrolyzing) (EC 6.3.5.1). Genes: CC84DRAFT_1108206 (A0A177CY52)
  deamido-NAD(+) + L-glutamine + ATP + H2O = L-glutamate + AMP + diphosphate + NAD(+) + H(+) [RHEA:24384]
